Nitrate reduction (assimilation) in Sphingobium xenophagum

Class: Nitrogen metabolism. Proteins placed by automatic annotation (unreviewed entries).

Other members. Genes: MBESOW_P2885 (A0A401J4V3)
